MapMan bin: RNA biosynthesis > RNA polymerase II-dependent transcription > transcription termination > helicase *(SEN1)
Species: Solanum tuberosum
Database: MapMan bin assignment (Mercator4 v7, UniTato)
Identifier: 14.3.6.1
Parent bin: RNA biosynthesis > RNA polymerase II-dependent transcription > transcription termination

Genes assigned to this bin (1):
- Soltu.DM.03G037800
